Tetrahydrofolylpolyglutamate biosynthesis in Ursus americanus

Class: Cofactor biosynthesis. Proteins placed by automatic annotation (unreviewed entries).

Member: tetrahydrofolate synthase (EC 6.3.2.17). Genes: FPGS (A0A452SCA8)
  (6S)-5,6,7,8-tetrahydrofolyl-(gamma-L-Glu)(n) + L-glutamate + ATP = (6S)-5,6,7,8-tetrahydrofolyl-(gamma-L-Glu)(n+1) + ADP + phosphate + H(+) [RHEA:10580]
Other members. Genes: FPGS (A0A452SCB7)
